Organism: Cucumis sativus
Source: MapMan bin assignment (MapMan store resource 536)

Genes assigned to this bin (1):
- csav3_5g020160

MapMan bin: RNA biosynthesis > DNA-dependent RNA polymerase complexes > RNA polymerase II complex > subunit NRPB7
Identifier: 15.1.2.6
Parent bin: RNA biosynthesis > DNA-dependent RNA polymerase complexes > RNA polymerase II complex
